Organism: Agrococcus pavilionensis RW1. Proteins placed by automatic annotation (unreviewed entries).

Sub-pathway: D-glyceraldehyde 3-phosphate and beta-D-fructose 6-phosphate from D-ribose 5-phosphate and D-xylulose 5-phosphate (non-oxidative stage)
Step 2 of 3: transaldolase (EC 2.2.1.2). Genes: tal (L332_13770, U1LE34)
  D-sedoheptulose 7-phosphate + D-glyceraldehyde 3-phosphate = D-erythrose 4-phosphate + beta-D-fructose 6-phosphate [RHEA:17053]

Sub-pathway: D-ribulose 5-phosphate from D-glucose 6-phosphate (oxidative stage)
Step 1 of 3: glucose-6-phosphate dehydrogenase (NADP(+)) (EC 1.1.1.49); glucose-6-phosphate dehydrogenase [NAD(P)(+)] (EC 1.1.1.363). Genes: zwf (L332_13780, U1LS43)
  D-glucose 6-phosphate + NADP(+) = 6-phospho-D-glucono-1,5-lactone + NADPH + H(+) [RHEA:15841]
Step 2 of 3: 6-phosphogluconolactonase (EC 3.1.1.31). Genes: pgl (L332_13790, U1MU80)
  6-phospho-D-glucono-1,5-lactone + H2O = 6-phospho-D-gluconate + H(+) [RHEA:12556]
Step 3 of 3: phosphogluconate dehydrogenase (NADP(+)-dependent, decarboxylating) (EC 1.1.1.44). Genes: L332_10935 (U1LR46)
  6-phospho-D-gluconate + NADP(+) = D-ribulose 5-phosphate + CO2 + NADPH [RHEA:10116]

Pathway: pentose phosphate pathway (carbohydrate degradation) in Agrococcus pavilionensis RW1.
